A KEGG organism pathway
Organism: Infirmifilum uzonense (Prokaryotes > Archaea > Thermoproteota > Infirmifilum)
Derived from the reference map by orthology, which does not show that the pathway is active here.

Genes
- MA03_07940: 16S ribosomal RNA [K01977]
- MA03_07945: 23S ribosomal RNA [K01980]
- MA03_06130: 5S ribosomal RNA [K01985]
- MA03_05980: 30S ribosomal protein S3Ae [K02984]
- MA03_00315: 30S ribosomal protein S4e [K02987]
- MA03_07815: 30S ribosomal protein S6 [K02991]
- MA03_08165: 30S ribosomal protein S8e [K02995]
- MA03_06780: 30S ribosomal protein S19 [K02966]
- MA03_04650: hypothetical protein [K02975]
- MA03_07335: 30S ribosomal protein S26 [K02976]
- rps27e (MA03_05870): 30S ribosomal protein S27 [K02978]
- MA03_07045: 30S ribosomal protein S27 [K02977]
- MA03_07755: 30S ribosomal protein S28 [K02979]
- MA03_00155: 30S ribosomal protein S2 [K02967]
- MA03_07400: 30S ribosomal protein S3 [K02982]
- MA03_00230: 30S ribosomal protein S4 [K02986]
- MA03_00345: 30S ribosomal protein S5 [K02988]
- MA03_00185: 30S ribosomal protein S7 [K02992]
- MA03_00325: 30S ribosomal protein S8 [K02994]
- MA03_00140: 30S ribosomal protein S9 [K02996]
- rps10p (MA03_05910): 30S ribosomal protein S10 [K02946]
- MA03_00235: 30S ribosomal protein S11 [K02948]
- MA03_00120: 30S ribosomal protein S12 [K02950]
- MA03_00225: 30S ribosomal protein S13 [K02952]
- MA03_06710: 30S ribosomal protein S15 [K02956]
- MA03_07415: 30S ribosomal protein S17 [K02961]
- rps19p (MA03_00400): 30S ribosomal protein S19 [K02965]
- rpl4lp (MA03_00380): 50S ribosomal protein L4 [K02930]
- rpl7ae (MA03_07750): 50S ribosomal protein L7 [K02936]
- MA03_07345: 50S ribosomal protein L10e [K02866]
- MA03_06430: 50S ribosomal protein L13 [K02873]
- MA03_06840: 50S ribosomal protein L14e [K02875]
- MA03_08015: 50S ribosomal protein L15e [K02877]
- MA03_00130: 50S ribosomal protein L18e [K02883]
- MA03_07880: hypothetical protein [K02944]
- rpl19e (MA03_00335): 50S ribosomal protein L19 [K02885]
- MA03_08205: 50S ribosomal protein L21 [K02889]
- MA03_00110: 50S ribosomal protein L30 [K02908]
- MA03_06750: hypothetical protein [K02910]
- MA03_00330: 50S ribosomal protein L32 [K02912]
- MA03_05925: hypothetical protein [K02915]
- MA03_05865: 50S ribosomal protein L44 [K02929]
- MA03_00410: 50S ribosomal protein L1 [K02863]
- rpl2p (MA03_00390): 50S ribosomal protein L2 [K02886]
- MA03_00375: 50S ribosomal protein L3 [K02906]
- MA03_00320: 50S ribosomal protein L5 [K02931]
- MA03_06550: 50S ribosomal protein L6 [K02933]
- MA03_00415: hypothetical protein [K02864]
- MA03_00405: 50S ribosomal protein L11 [K02867]
- rpl12p (MA03_05380): 50S ribosomal protein L12 [K02869]
- MA03_00135: 50S ribosomal protein L13 [K02871]
- MA03_07420: 50S ribosomal protein L14 [K02874]
- MA03_00355: 50S ribosomal protein L15 [K02876]
- MA03_00340: 50S ribosomal protein L18 [K02881]
- MA03_07395: 50S ribosomal protein L22 [K02890]
- MA03_00385: 50S ribosomal protein L23 [K02892]
- MA03_00310: 50S ribosomal protein L24 [K02895]
- MA03_07405: 50S ribosomal protein L29 [K02904]
- MA03_00350: 50S ribosomal protein L30 [K02907]

The pathway described above: Ribosome - Infirmifilum uzonense
KEGG pathway thf03010
Class: Genetic Information Processing > Translation
